Organism: Rudaeicoccus suwonensis. Proteins placed by automatic annotation (unreviewed entries).

Member: thymidylate synthase (EC 2.1.1.45). Genes: thyA (BKA23_2196, A0A561ECM1)
  dUMP + (6R)-5,10-methylene-5,6,7,8-tetrahydrofolate = 7,8-dihydrofolate + dTMP [RHEA:12104]
Member: thymidylate synthase (FAD) (EC 2.1.1.148). Genes: thyX (BKA23_0221, A0A561E764)
  dUMP + (6R)-5,10-methylene-5,6,7,8-tetrahydrofolate + NADPH + H(+) = dTMP + (6S)-5,6,7,8-tetrahydrofolate + NADP(+) [RHEA:29043]

Pathway: dTTP biosynthesis (pyrimidine metabolism) in Rudaeicoccus suwonensis.
